Organism: Homo sapiens

Components:
1. C1QTNF9B (Complement C1q and tumor necrosis factor-related protein 9B, UniProt B2RNN3)
2. PLOD2 (Procollagen-lysine,2-oxoglutarate 5-dioxygenase 2, UniProt O00469)
3. PLOD3 (Multifunctional procollagen lysine hydroxylase and glycosyltransferase LH3, UniProt O60568)
4. COL4A1 (Collagen alpha-1(IV) chain, UniProt P02462)
5. COL5A2 (Collagen alpha-2(V) chain, UniProt P05997)
6. COL4A2 (Collagen alpha-2(IV) chain, UniProt P08572)
7. C1QTNF9 (Complement C1q and tumor necrosis factor-related protein 9A, UniProt P0C862)
8. COL5A1 (Collagen alpha-1(V) chain, UniProt P20908)
9. COL8A2 (Collagen alpha-2(VIII) chain, UniProt P25067)
10. COL4A5 (Collagen alpha-5(IV) chain, UniProt P29400)
11. COL18A1 (Collagen alpha-1(XVIII) chain, UniProt P39060)
12. COL4A4 (Collagen alpha-4(IV) chain, UniProt P53420)
13. PLOD1 (Procollagen-lysine,2-oxoglutarate 5-dioxygenase 1, UniProt Q02809)
14. COL4A6 (Collagen alpha-6(IV) chain, UniProt Q14031)
15. COL9A3 (Collagen alpha-3(IX) chain, UniProt Q14050)
16. COL9A2 (Collagen alpha-2(IX) chain, UniProt Q14055)
17. COL13A1 (Collagen alpha-1(XIII) chain, UniProt Q5TAT6)
18. COLGALT2 (Procollagen galactosyltransferase 2, UniProt Q8IYK4)
19. COLGALT1 (Procollagen galactosyltransferase 1, UniProt Q8NBJ5)
20. RITA1 (RBPJ-interacting and tubulin-associated protein 1, UniProt Q96K30)
21. COL21A1 (Collagen alpha-1(XXI) chain, UniProt Q96P44)
22. COL12A1 (Collagen alpha-1(XII) chain, UniProt Q99715)
23. COLEC11 (Collectin-11, UniProt Q9BWP8)
24. C1QTNF6 (Complement C1q tumor necrosis factor-related protein 6, UniProt Q9BXI9)
25. C1QTNF1 (Complement C1q tumor necrosis factor-related protein 1, UniProt Q9BXJ1)
26. C1QTNF3 (Complement C1q tumor necrosis factor-related protein 3, UniProt Q9BXJ4)
27. VPS33B (Vacuolar protein sorting-associated protein 33B, UniProt Q9H267)
28. VIPAS39 (Spermatogenesis-defective protein 39 homolog, UniProt Q9H9C1)

hu.MAP: huMAP3_10699.1
Evidence: machine learning method evidence used in automatic assertion (ECO:0008004)

Complex: Predicted complex C1QTNF1-C1QTNF3-C1QTNF6-C1QTNF9 and others
Complex Portal accession: CPX-17110